# RNA processing > RNA modification > RNA 5'-end processing > protein-only ribonuclease (RNase P)

Organism: Physcomitrium patens
Source: MapMan bin assignment (MapMan store resource 542)

Genes assigned to this bin (3):
- pp3c10_16850v3.1
- pp3c2_30390v3.1
- pp3c7_17100v3.1

Identifier: 16.2.1.3
Parent bin: RNA processing > RNA modification > RNA 5'-end processing
